Organism: Sus scrofa

Receptors in cell-cell communication lists:
- FLT1: listed by ConnectomeDB2025; inferred from the human pair; PMID 26284550, 27327585

Ligand: MMP14
Protein name: Matrix metalloproteinase-14